7-cyano-7-deazaguanine biosynthesis in Paenibacillus cellulosilyticus

Class: Purine metabolism. Proteins placed by automatic annotation (unreviewed entries).

Member: 6-carboxytetrahydropterin synthase (EC 4.1.2.50). Genes: DFQ01_13919 (A0A2V2YFD2)
  7,8-dihydroneopterin 3'-triphosphate + H2O = 6-carboxy-5,6,7,8-tetrahydropterin + triphosphate + acetaldehyde + 2 H(+) [RHEA:27966]
Member: 7-carboxy-7-deazaguanine synthase (EC 4.3.99.3). Genes: queE (DFQ01_13920, A0A2V2YEF1)
  6-carboxy-5,6,7,8-tetrahydropterin + H(+) = 7-carboxy-7-carbaguanine + NH4(+) [RHEA:27974]
Member: 7-cyano-7-deazaguanine synthase (EC 6.3.4.20). Genes: queC (DFQ01_13921, A0A2V2YEE7)
  7-carboxy-7-carbaguanine + NH4(+) + 2 ATP = 7-cyano-7-carbaguanine + 2 AMP + 2 diphosphate + 2 H(+) [RHEA:27982]
